One subsystem of EMBL GEMs Rudaea cellulosilytica DSM 22992, a genome-scale metabolic model of Rudaea cellulosilytica DSM 22992: 3 reactions and 3 genes.
The model file names no subsystems; reactions are grouped by the subsystem or pathway that their identifiers have in BiGG, VMH, KEGG or MetaCyc, so a group may be only a fragment of its pathway.

1. Acyl-CoA dehydrogenase (butanoyl-CoA), EC 1.3.99.2
   Crotonoyl-CoA + H+ + Nicotinamide adenine dinucleotide - reduced → Butanoyl-CoA + Nicotinamide adenine dinucleotide  (cytosol)
   Genes: WP_018973442.1

2. Acyl-CoA dehydrogenase (hexanoyl-CoA), EC 1.3.1.44
   H+ + Trans-Hex-2-enoyl-CoA + Nicotinamide adenine dinucleotide - reduced → Hexanoyl-CoA (n-C6:0CoA) + Nicotinamide adenine dinucleotide  (cytosol)
   Genes: WP_018971449.1 or WP_018973442.1

3. Fatty acid  CoA ligase  tetradecanoate
   ATP + Coenzyme A + Tetradecanoate (n-C14:0) → AMP + Diphosphate + Tetradecanoyl-CoA (n-C14:0CoA)  (cytosol)
   Genes: WP_018974243.1

Genes: WP_018973442.1, WP_018971449.1, WP_018974243.1

Subsystem: Fatty Acid Degradation